Organism: Hymenobacter crusticola. Proteins placed by automatic annotation (unreviewed entries).

Other members. Genes: BXP70_11195 (A0A243WEY0)

Pathway: L-phenylalanine degradation (amino-acid degradation) in Hymenobacter crusticola.
